A KEGG organism pathway
Organism: Corynebacterium tuberculostearicum (Prokaryotes > Bacteria > Actinomycetota > Corynebacterium)
Projected from a reference pathway through KEGG orthologs, so not all of it need apply to this organism.

Genes
secY (I6I74_07260): preprotein translocase subunit SecY [K03076]
secE (I6I74_06890): preprotein translocase subunit SecE [K03073]
secG (I6I74_11375): preprotein translocase subunit SecG [K03075]
secD (I6I74_00105): protein translocase subunit SecD [K03072]
secF (I6I74_00100): protein translocase subunit SecF [K03074]
yajC (I6I74_00110): preprotein translocase subunit YajC [K03210]
yidC (I6I74_04955): membrane protein insertase YidC [K03217]
yidC (I6I74_05200): membrane protein insertase YidC [K03217]
secA (I6I74_08275): preprotein translocase subunit SecA [K03070; EC 7.4.2.8]
secA2 (I6I74_10915): accessory Sec system translocase SecA2 [K03070; EC 7.4.2.8]
ffh (I6I74_00935): signal recognition particle protein [K03106; EC 3.6.5.4]
ffs (I6I74_06100): signal recognition particle sRNA small type [K01983]
ftsY (I6I74_00980): signal recognition particle-docking protein FtsY [K03110]
I6I74_03620: ArsA family ATPase [K01551; EC 7.3.2.7, 7.3.-.-]
tatA (I6I74_11070): Sec-independent protein translocase subunit TatA [K03116]
I6I74_09740: twin-arginine translocase TatA/TatE family subunit [K03117]
tatC (I6I74_11065): twin-arginine translocase subunit TatC [K03118]
lepB (I6I74_00875): signal peptidase I [K03100; EC 3.4.21.89]
lepB (I6I74_00880): signal peptidase I [K03100; EC 3.4.21.89]
lspA (I6I74_01250): signal peptidase II [K03101; EC 3.4.23.36]

This pathway is Protein export - Corynebacterium tuberculostearicum.
KEGG pathway ctub03060
Class: Genetic Information Processing > Folding, sorting and degradation
